Organism: Blastomyces silverae. Proteins placed by automatic annotation (unreviewed entries).

Sub-pathway: dUMP from dCTP (dUTP route)
Step 2 of 2: dUTP diphosphatase (EC 3.6.1.23). Genes: EMPG_10757 (A0A0H1B2V7)
  dUTP + H2O = dUMP + diphosphate + H(+) [RHEA:10248]

Pathway: dUMP biosynthesis (pyrimidine metabolism) in Blastomyces silverae.
